MapMan bin: Protein homeostasis > protein quality control > cytosolic  Hsp70 chaperone system
Species: Calamus simplicifolius
Database: MapMan bin assignment (PLAZA 5.0)
Identifier: 19.1.5
Parent bin: Protein homeostasis > protein quality control
Child terms with annotated genes: Protein homeostasis > protein quality control > cytosolic  Hsp70 chaperone system > chaperone (Hsp70) (6); Protein homeostasis > protein quality control > cytosolic  Hsp70 chaperone system > co-chaperone (Hsp40) (15); Protein homeostasis > protein quality control > cytosolic  Hsp70 chaperone system > nucleotide exchange factor (FES1) (3); Protein homeostasis > protein quality control > cytosolic  Hsp70 chaperone system > nucleotide exchange factor (BAG) (9)

Protein homeostasis > protein quality control > cytosolic  Hsp70 chaperone system > chaperone (Hsp70) (6):
CALSI_Maker00001556, CALSI_Maker00034425, CALSI_Maker00014255, CALSI_Maker00038587, CALSI_Maker00045486, CALSI_Maker00030727

Protein homeostasis > protein quality control > cytosolic  Hsp70 chaperone system > co-chaperone (Hsp40) (15):
CALSI_Maker00011533, CALSI_Maker00024854, CALSI_Maker00021394, CALSI_Maker00010109, CALSI_Maker00029183, CALSI_Maker00014609, CALSI_Maker00015799, CALSI_Maker00005486, CALSI_Maker00049353, CALSI_Maker00002214, CALSI_Maker00021976, CALSI_Maker00011067, CALSI_Maker00003811, CALSI_Maker00001609, CALSI_Maker00002129

Protein homeostasis > protein quality control > cytosolic  Hsp70 chaperone system > nucleotide exchange factor (FES1) (3):
CALSI_Maker00013553, CALSI_Maker00022373, CALSI_Maker00027058

Protein homeostasis > protein quality control > cytosolic  Hsp70 chaperone system > nucleotide exchange factor (BAG) (9):
CALSI_Maker00008751, CALSI_Maker00019416, CALSI_Maker00019790, CALSI_Maker00019843, CALSI_Maker00020710, CALSI_Maker00035068, CALSI_Maker00035930, CALSI_Maker00048523, CALSI_Maker00048525
